D-alanine biosynthesis in Ureibacillus massiliensis 4400831 = CIP 108448 = CCUG 49529

Class: Amino-acid biosynthesis. Proteins placed by automatic annotation (unreviewed entries).

Sub-pathway: D-alanine from L-alanine
Step 1 of 1: alanine racemase (EC 5.1.1.1). Genes: CD30_04460 (A0A0A3J4A1)
  L-alanine = D-alanine [RHEA:20249]
